Organism: Streptomyces vinaceus. Proteins placed by automatic annotation (unreviewed entries).

Member: tRNA (guanine(46)-N(7))-methyltransferase (EC 2.1.1.33). Genes: trmB (CP980_18015, A0A5J6JDD2)
  guanosine(46) in tRNA + S-adenosyl-L-methionine = N(7)-methylguanosine(46) in tRNA + S-adenosyl-L-homocysteine [RHEA:42708]

Pathway: N(7)-methylguanine-tRNA biosynthesis (trna modification) in Streptomyces vinaceus.
